EMBL GEMs Natronohydrobacter thiooxidans AH01: Glycerolipid metabolism
Organism: Natronohydrobacter thiooxidans AH01
3 reactions and 4 genes.
The model file names no subsystems; reactions are grouped by the subsystem or pathway that their identifiers have in BiGG, VMH, KEGG or MetaCyc, so a group may be only a fragment of its pathway.

reaction | equation | compartment | EC | gene rule | PMID
ALCD19y: Alcohol dehydrogenase  glycerol  NADP | D-Glyceraldehyde + H+ + NADPH => Glycerol + NADP+ | cytosol | 1.1.1.72 | WP_071799080.1 | -
DHAK: Dihydroxyacetone kinase | ATP + Dihydroxyacetone => ADP + Dihydroxyacetone phosphate + H+ | cytosol | 2.7.1.29 | WP_071795908.1 | -
GLYALDDr: D-Glyceraldehyde dehydrogenase | D-Glyceraldehyde + H2O + NAD+ => (R)-Glycerate + 2 H+ + NADH | cytosol | 1.2.1.3 | WP_071798182.1 or WP_071799220.1 | -

Genes: WP_071799080.1, WP_071795908.1, WP_071798182.1, WP_071799220.1